Organism: Fusarium sarcochroum. Proteins placed by automatic annotation (unreviewed entries).

Member. Genes: FSARC_5814 (A0A8H4X978)
  ATP + H2O = ADP + phosphate + H(+) [RHEA:13065]
Other members. Genes: MEF1 (FSARC_750, A0A8H4UAE6)

Pathway: polypeptide chain elongation (protein biosynthesis) in Fusarium sarcochroum.
